# Phosphonate and phosphinate metabolism - Paracoccus marcusii
KEGG pathway pmau00440
Organism: Paracoccus marcusii (Prokaryotes > Bacteria > Alphaproteobacteria > Paracoccus)
Derived from the reference map by orthology, which does not show that the pathway is active here.
Class: Metabolism > Metabolism of other amino acids

[Reactions]
* Methylphosphonate => alpha-D-Ribose 1-methylphosphonate 5-triphosphate. ATP + Methylphosphonate <=> alpha-D-Ribose 1-methylphosphonate 5-triphosphate + Adenine (R10185, EC 2.7.8.37). Catalysed by alpha-D-ribose 1-methylphosphonate 5-triphosphate synthase subunit PhnL: phnL (CP157_00810); alpha-D-ribose 1-methylphosphonate 5-triphosphate synthase subunit PhnH: phnH (CP157_00816); alpha-D-ribose 1-methylphosphonate 5-triphosphate synthase subunit PhnG: phnG (CP157_00817).
* alpha-D-Ribose 1-methylphosphonate 5-triphosphate => alpha-D-Ribose 1-methylphosphonate 5-phosphate. alpha-D-Ribose 1-methylphosphonate 5-triphosphate + H2O <=> alpha-D-Ribose 1-methylphosphonate 5-phosphate + Diphosphate (R10186, EC 3.6.1.63). Catalysed by alpha-D-ribose 1-methylphosphonate 5-triphosphate diphosphatase: phnM (CP157_00807).
* alpha-D-Ribose 1-methylphosphonate 5-phosphate => Methane + alpha-D-Ribose 1,2-cyclic phosphate 5-phosphate. alpha-D-Ribose 1-methylphosphonate 5-phosphate + S-Adenosyl-L-methionine + Reduced acceptor <=> alpha-D-Ribose 1,2-cyclic phosphate 5-phosphate + Methane + L-Methionine + 5'-Deoxyadenosine + Acceptor (R10204, EC 4.7.1.1). Catalysed by alpha-D-ribose 1-methylphosphonate 5-phosphate C-P lyase: phnJ (CP157_00812).
* alpha-D-Ribose 1,2-cyclic phosphate 5-phosphate => D-Ribose 1,5-bisphosphate. alpha-D-Ribose 1,2-cyclic phosphate 5-phosphate + H2O <=> D-Ribose 1,5-bisphosphate (R10205, EC 3.1.4.55). Catalysed by phosphoribosyl 1,2-cyclic phosphate phosphodiesterase: phnP (CP157_01375).
